Pyridoxal 5'-phosphate biosynthesis in Nocardia cerradoensis

Class: Cofactor biosynthesis. Proteins placed by automatic annotation (unreviewed entries).

Member: pyridoxal 5'-phosphate synthase (glutamine hydrolyzing) (EC 4.3.3.6). Genes: pdxS (B7C42_04335, A0A231H3M6)
  aldehydo-D-ribose 5-phosphate + D-glyceraldehyde 3-phosphate + L-glutamine = pyridoxal 5'-phosphate + L-glutamate + phosphate + 3 H2O + H(+) [RHEA:31507]
Member: pyridoxal 5'-phosphate synthase (glutamine hydrolyzing) (EC 4.3.3.6); glutaminase (EC 3.5.1.2). Genes: pdxT (B7C42_04342, A0A231H3Q8)
  aldehydo-D-ribose 5-phosphate + D-glyceraldehyde 3-phosphate + L-glutamine = pyridoxal 5'-phosphate + L-glutamate + phosphate + 3 H2O + H(+) [RHEA:31507]
  L-glutamine + H2O = L-glutamate + NH4(+) [RHEA:15889]
